pyruvate fermentation to propanoate I in Schizocladia ischiensis
Subsystem of phaeogem Schizocladia ischiensis, a genome-scale metabolic model of Schizocladia ischiensis. It holds 4 reactions and 17 genes.

1. (S)-Malate hydro-lyase
   (S)-malate <=> fumarate + H2O  (cytosol)
   Genes: (S_ischiensis_contig25_7756_1) or (S_ischiensis_contig33_10501_1) or (S_ischiensis_contig36_11040_1) or (S_ischiensis_contig46_13379_1) or (S_ischiensis_contig36_11042_1)

2. FRD
   a menaquinol + fumarate <=> a menaquinone + succinate  (cytosol)
   Genes: (S_ischiensis_contig9_20387_1) or (S_ischiensis_contig6_16532_1) or (S_ischiensis_contig14_3239_1) or (S_ischiensis_contig7_18152_1) or (S_ischiensis_contig30_9719_1)

3. (S)-malate:NAD+ oxidoreductase
   (S)-malate + NAD+ <=> oxaloacetate + NADH + H+  (cytosol)
   Genes: (S_ischiensis_contig1_869_1) or (S_ischiensis_contig4_12141_1) or (S_ischiensis_contig21_6464_1) or (S_ischiensis_contig49_13976_1) or (S_ischiensis_contig38_11548_1) or (S_ischiensis_contig21_6464_1 and S_ischiensis_contig1_869_1) or (S_ischiensis_contig4_12033_1)

4. (R)-2-Methyl-3-oxopropanoyl-CoA CoA-carbonylmutase
   (R)-methylmalonyl-CoA <=> succinyl-CoA  (cytosol)
   Genes: S_ischiensis_contig24_7401_1

Genes: S_ischiensis_contig25_7756_1, S_ischiensis_contig33_10501_1, S_ischiensis_contig36_11040_1, S_ischiensis_contig46_13379_1, S_ischiensis_contig36_11042_1, S_ischiensis_contig1_869_1, S_ischiensis_contig4_12141_1, S_ischiensis_contig21_6464_1, S_ischiensis_contig49_13976_1, S_ischiensis_contig38_11548_1, S_ischiensis_contig4_12033_1, S_ischiensis_contig24_7401_1, S_ischiensis_contig9_20387_1, S_ischiensis_contig6_16532_1, S_ischiensis_contig14_3239_1, S_ischiensis_contig7_18152_1, S_ischiensis_contig30_9719_1